(R)-pantothenate biosynthesis in Gossypium laxum

Class: Cofactor biosynthesis. Proteins placed by automatic annotation (unreviewed entries).

Sub-pathway: (R)-pantoate from 3-methyl-2-oxobutanoate
Step 1 of 2: 3-methyl-2-oxobutanoate hydroxymethyltransferase (EC 2.1.2.11). Genes: Golax_023676 (A0A7J8ZAC8), Golax_024497 (A0A7J8ZCI5)
  (6R)-5,10-methylene-5,6,7,8-tetrahydrofolate + 3-methyl-2-oxobutanoate + H2O = 2-dehydropantoate + (6S)-5,6,7,8-tetrahydrofolate [RHEA:11824]

Sub-pathway: (R)-pantothenate from (R)-pantoate and beta-alanine
Step 1 of 1: pantoate--beta-alanine ligase (AMP-forming) (EC 6.3.2.1). Genes: Golax_016790 (A0A7J8YY92)
  (R)-pantoate + beta-alanine + ATP = (R)-pantothenate + AMP + diphosphate + H(+) [RHEA:10912]
